Glycerophospholipid metabolism in Phocea massiliensis Marseille P2769
Subsystem of EMBL GEMs Phocea massiliensis Marseille P2769, a genome-scale metabolic model of Phocea massiliensis Marseille P2769. It holds 98 reactions and 11 genes.
The model file names no subsystems; reactions are grouped by the subsystem or pathway that their identifiers have in BiGG, VMH, KEGG or MetaCyc, so a group may be only a fragment of its pathway.

1. Acyl-(acyl carrier protein):phosphate acyltransferase (C12:0) (ACPPAT120)
   Dodecanoyl-ACP (n-C12:0ACP) + H+ + Phosphate => Acyl carrier protein + Dodecanoly-phosphate (n-C12:0)  (cytosol)
   Genes: WP_071427175.1

2. Acyl-phosphate:glycerol-3-phosphate acyltransferase (C12:0) (APG3PAT120)
   Dodecanoly-phosphate (n-C12:0) + Glycerol 3-phosphate => 1-dodecanoyl-sn-glycerol 3-phosphate + H+ + Phosphate  (cytosol)
   Genes: WP_071427403.1

3. 1-tetradecanoyl-sn-glycerol 3-phosphate O-acyltransferase (n-C12:0) (AGPAT120), EC 2.3.1.51
   1-dodecanoyl-sn-glycerol 3-phosphate + Dodecanoyl-ACP (n-C12:0ACP) => Acyl carrier protein + 1,2-didodecanoyl-sn-glycerol 3-phosphate  (cytosol)

4. CDP-diacylglycerol synthetase (n-C12:0) (DASYN120), EC 2.7.7.41
   CTP + H+ + 1,2-didodecanoyl-sn-glycerol 3-phosphate => CDP-1,2-didodecanoylglycerol + Diphosphate  (cytosol)
   Genes: WP_054331821.1

5. Phosphatidylglycerol synthase (n-C12:0) (PGSA120), EC 2.7.8.5
   CDP-1,2-didodecanoylglycerol + Glycerol 3-phosphate => CMP + H+ + Phosphatidylglycerophosphate (didodecanoyl, n-C12:0)  (cytosol)
   Genes: WP_071427309.1 or WP_074026331.1

6. Phosphatidylglycerol phosphate phosphatase (n-C14:0) (PGPP120), EC 3.1.3.27
   H2O + Phosphatidylglycerophosphate (didodecanoyl, n-C12:0) => Phosphatidylglycerol (didodecanoyl, n-C12:0) + Phosphate  (cytosol)

7. Phosphatidylserine syntase (n-C12:0) (PSSA120), EC 2.7.8.8
   CDP-1,2-didodecanoylglycerol + L-Serine => CMP + H+ + Phosphatidylserine (didodecanoyl, n-C12:0)  (cytosol)

8. Phosphatidylserine decarboxylase (n-C12:0) (PSD120), EC 4.1.1.65
   H+ + Phosphatidylserine (didodecanoyl, n-C12:0) => CO2 + Phosphatidylethanolamine (didodecanoyl, n-C12:0)  (cytosol)

9. Acyl-(acyl carrier protein):phosphate acyltransferase (C14:0) (ACPPAT140)
   H+ + Myristoyl-ACP (n-C14:0ACP) + Phosphate => Acyl carrier protein + Tetradecanoyl-phosphate (n-C14:0)  (cytosol)
   Genes: WP_071427175.1

10. Acyl-phosphate:glycerol-3-phosphate acyltransferase (C14:0) (APG3PAT140)
   Glycerol 3-phosphate + Tetradecanoyl-phosphate (n-C14:0) => 1-tetradecanoyl-sn-glycerol 3-phosphate + H+ + Phosphate  (cytosol)
   Genes: WP_071427403.1

11. 1-tetradecanoyl-sn-glycerol 3-phosphate O-acyltransferase (n-C14:0) (AGPAT140), EC 2.3.1.51
   1-tetradecanoyl-sn-glycerol 3-phosphate + Myristoyl-ACP (n-C14:0ACP) => Acyl carrier protein + 1,2-ditetradecanoyl-sn-glycerol 3-phosphate  (cytosol)

12. CDP-diacylglycerol synthetase (n-C14:0) (DASYN140), EC 2.7.7.41
   CTP + H+ + 1,2-ditetradecanoyl-sn-glycerol 3-phosphate => CDP-1,2-ditetradecanoylglycerol + Diphosphate  (cytosol)
   Genes: WP_054331821.1

13. Phosphatidylglycerol synthase (n-C14:0) (PGSA140)
   CDP-1,2-ditetradecanoylglycerol + Glycerol 3-phosphate => CMP + H+ + Phosphatidylglycerophosphate (ditetradecanoyl, n-C14:0)  (cytosol)
   Genes: WP_071427309.1 or WP_074026331.1

14. Phosphatidylserine syntase (n-C14:0) (PSSA140)
   CDP-1,2-ditetradecanoylglycerol + L-Serine => CMP + H+ + Phosphatidylserine (ditetradecanoyl, n-C14:0)  (cytosol)

15. Phosphatidylserine decarboxylase (n-C14:0) (PSD140)
   H+ + Phosphatidylserine (ditetradecanoyl, n-C14:0) => CO2 + Phosphatidylethanolamine (ditetradecanoyl, n-C14:0)  (cytosol)

16. Acyl-(acyl carrier protein):phosphate acyltransferase (C14:1) (ACPPAT141)
   H+ + Phosphate + Cis-tetradec-7-enoyl-[acyl-carrier protein] (n-C14:1) => Acyl carrier protein + Tetradecanoyl-phosphate (n-C14:1)  (cytosol)
   Genes: WP_071427175.1

17. Acylphosphatase (C14:1) (APH141)
   H2O + Tetradecanoyl-phosphate (n-C14:1) => 2 H+ + Phosphate + Tetradecenoate (n-C14:1)  (cytosol)

18. 2-acyl-glycerophospho-ethanolamine acyltransferase (n-C14:1) (2AGPEAT141)
   2-Acyl-sn-glycero-3-phosphoethanolamine (n-C14:1) + ATP + Tetradecenoate (n-C14:1) => AMP + Phosphatidylethanolamine (ditetradec-7-enoyl, n-C14:1) + Diphosphate  (cytosol)

19. Acyl-(acyl carrier protein):phosphate acyltransferase (C16:0) (ACPPAT160)
   H+ + Palmitoyl-ACP (n-C16:0ACP) + Phosphate => Acyl carrier protein + Hexadecanoyl-phosphate (n-C16:0)  (cytosol)
   Genes: WP_071427175.1

20. Acyl-phosphate:glycerol-3-phosphate acyltransferase (C16:0) (APG3PAT160)
   Glycerol 3-phosphate + Hexadecanoyl-phosphate (n-C16:0) => 1-hexadecanoyl-sn-glycerol 3-phosphate + H+ + Phosphate  (cytosol)
   Genes: WP_071427403.1

21. 1-hexadecanoyl-sn-glycerol 3-phosphate O-acyltransferase (n-C16:0) (AGPAT160), EC 2.3.1.51
   1-hexadecanoyl-sn-glycerol 3-phosphate + Palmitoyl-ACP (n-C16:0ACP) => Acyl carrier protein + 1,2-dihexadecanoyl-sn-glycerol 3-phosphate  (cytosol)
   Genes: WP_071427248.1

22. CDP-diacylglycerol synthetase (n-C16:0) (DASYN160), EC 2.7.7.41
   CTP + H+ + 1,2-dihexadecanoyl-sn-glycerol 3-phosphate => CDP-1,2-dihexadecanoylglycerol + Diphosphate  (cytosol)
   Genes: WP_054331821.1

23. Phosphatidylglycerol synthase (n-C16:0) (PGSA160), EC 2.7.8.5
   CDP-1,2-dihexadecanoylglycerol + Glycerol 3-phosphate => CMP + H+ + Phosphatidylglycerophosphate (dihexadecanoyl, n-C16:0)  (cytosol)
   Genes: WP_071427309.1 or WP_074026331.1

24. Phosphatidylserine syntase (n-C16:0) (PSSA160), EC 2.7.8.8
   CDP-1,2-dihexadecanoylglycerol + L-Serine => CMP + H+ + Phosphatidylserine (dihexadecanoyl, n-C16:0)  (cytosol)

25. Phosphatidylserine decarboxylase (n-C16:0) (PSD160), EC 4.1.1.65
   H+ + Phosphatidylserine (dihexadecanoyl, n-C16:0) => CO2 + Phosphatidylethanolamine (dihexadecanoyl, n-C16:0)  (cytosol)

26. Acyl-(acyl carrier protein):phosphate acyltransferase (C16:1) (ACPPAT161)
   H+ + Cis-hexadec-9-enoyl-[acyl-carrier protein] (n-C16:1) + Phosphate => Acyl carrier protein + Hexadecanoyl-phosphate (n-C16:1)  (cytosol)
   Genes: WP_071427175.1

27. Acyl-phosphate:glycerol-3-phosphate acyltransferase (C16:1) (APG3PAT161)
   Glycerol 3-phosphate + Hexadecanoyl-phosphate (n-C16:1) => 1-hexadec-9-enoyl-sn-glycerol 3-phosphate + H+ + Phosphate  (cytosol)
   Genes: WP_071427403.1

28. 1-hexadec-7-enoyl-sn-glycerol 3-phosphate O-acyltransferase (n-C16:1) (AGPAT161), EC 2.3.1.51
   1-hexadec-9-enoyl-sn-glycerol 3-phosphate + Cis-hexadec-9-enoyl-[acyl-carrier protein] (n-C16:1) => Acyl carrier protein + 1,2-dihexadec-9-enoyl-sn-glycerol 3-phosphate  (cytosol)
   Genes: WP_071427248.1

29. CDP-diacylglycerol synthetase (n-C16:1) (DASYN161), EC 2.7.7.41
   CTP + H+ + 1,2-dihexadec-9-enoyl-sn-glycerol 3-phosphate => CDP-1,2-dihexadec-9-enoylglycerol + Diphosphate  (cytosol)
   Genes: WP_054331821.1

30. Phosphatidylglycerol synthase (n-C16:1) (PGSA161), EC 2.7.8.5
   CDP-1,2-dihexadec-9-enoylglycerol + Glycerol 3-phosphate => CMP + H+ + Phosphatidylglycerophosphate (dihexadec-9-enoyl, n-C16:1)  (cytosol)
   Genes: WP_071427309.1 or WP_074026331.1

31. Phosphatidylglycerol phosphate phosphatase (n-C16:1) (PGPP161), EC 3.1.3.27
   H2O + Phosphatidylglycerophosphate (dihexadec-9-enoyl, n-C16:1) => Phosphatidylglycerol (dihexadec-9-enoyl, n-C16:1) + Phosphate  (cytosol)

32. Acyl-(acyl carrier protein):phosphate acyltransferase (C18:0) (ACPPAT180)
   H+ + Octadecanoyl-ACP (n-C18:0ACP) + Phosphate => Acyl carrier protein + Octadecanoyl-phosphate (n-C18:0)  (cytosol)
   Genes: WP_071427175.1

33. Acyl-phosphate:glycerol-3-phosphate acyltransferase (C18:0) (APG3PAT180)
   Glycerol 3-phosphate + Octadecanoyl-phosphate (n-C18:0) => 1-octadecanoyl-sn-glycerol 3-phosphate + H+ + Phosphate  (cytosol)
   Genes: WP_071427403.1

34. 1-octadecanoyl-sn-glycerol 3-phosphate O-acyltransferase (n-C18:0) (AGPAT180), EC 2.3.1.51
   1-octadecanoyl-sn-glycerol 3-phosphate + Octadecanoyl-ACP (n-C18:0ACP) => Acyl carrier protein + 1,2-dioctadecanoyl-sn-glycerol 3-phosphate  (cytosol)
   Genes: WP_071427248.1

35. CDP-diacylglycerol synthetase (n-C18:0) (DASYN180), EC 2.7.7.41
   CTP + H+ + 1,2-dioctadecanoyl-sn-glycerol 3-phosphate => CDP-1,2-dioctadecanoylglycerol + Diphosphate  (cytosol)
   Genes: WP_054331821.1

36. Phosphatidylglycerol synthase (n-C18:0) (PGSA180), EC 2.7.8.5
   CDP-1,2-dioctadecanoylglycerol + Glycerol 3-phosphate => CMP + H+ + Phosphatidylglycerophosphate (dioctadecanoyl, n-C18:0)  (cytosol)
   Genes: WP_071427309.1 or WP_074026331.1

37. Phosphatidylglycerol phosphate phosphatase (n-C18:0) (PGPP180), EC 3.1.3.27
   H2O + Phosphatidylglycerophosphate (dioctadecanoyl, n-C18:0) => Phosphatidylglycerol (dioctadecanoyl, n-C18:0) + Phosphate  (cytosol)

38. Acyl-(acyl carrier protein):phosphate acyltransferase (C18:1) (ACPPAT181)
   H+ + Cis-octadec-11-enoyl-[acyl-carrier protein] (n-C18:1) + Phosphate => Acyl carrier protein + Octadecanoyl-phosphate (n-C18:1)  (cytosol)
   Genes: WP_071427175.1

39. Acyl-phosphate:glycerol-3-phosphate acyltransferase (C18:1) (APG3PAT181)
   Glycerol 3-phosphate + Octadecanoyl-phosphate (n-C18:1) => 1-octadec-11-enoyl-sn-glycerol 3-phosphate + H+ + Phosphate  (cytosol)
   Genes: WP_071427403.1

40. 1-octadec-7-enoyl-sn-glycerol 3-phosphate O-acyltransferase (n-C18:1) (AGPAT181), EC 2.3.1.51
   1-octadec-11-enoyl-sn-glycerol 3-phosphate + Cis-octadec-11-enoyl-[acyl-carrier protein] (n-C18:1) => Acyl carrier protein + 1,2-dioctadec-11-enoyl-sn-glycerol 3-phosphate  (cytosol)
   Genes: WP_071427248.1

41. CDP-diacylglycerol synthetase (n-C18:1) (DASYN181), EC 2.7.7.41
   CTP + H+ + 1,2-dioctadec-11-enoyl-sn-glycerol 3-phosphate => CDP-1,2-dioctadec-11-enoylglycerol + Diphosphate  (cytosol)
   Genes: WP_054331821.1

42. Phosphatidylglycerol synthase (n-C18:1) (PGSA181), EC 2.7.8.5
   CDP-1,2-dioctadec-11-enoylglycerol + Glycerol 3-phosphate => CMP + H+ + Phosphatidylglycerophosphate (dioctadec-11-enoyl, n-C18:1)  (cytosol)
   Genes: WP_071427309.1 or WP_074026331.1

43. Phosphatidylglycerol phosphate phosphatase (n-C18:1) (PGPP181), EC 3.1.3.27
   H2O + Phosphatidylglycerophosphate (dioctadec-11-enoyl, n-C18:1) => Phosphatidylglycerol (dioctadec-11-enoyl, n-C18:1) + Phosphate  (cytosol)

44. Diacylglycerol kinase (n-C12:0) (DAGK120)
   1,2-Diacyl-sn-glycerol (didodecanoyl, n-C12:0) + ATP => ADP + H+ + 1,2-didodecanoyl-sn-glycerol 3-phosphate  (cytosol)
   Genes: WP_071427238.1

45. Diacylglycerol kinase (n-C14:0) (DAGK140)
   1,2-Diacyl-sn-glycerol (ditetradecanoyl, n-C14:0) + ATP => ADP + H+ + 1,2-ditetradecanoyl-sn-glycerol 3-phosphate  (cytosol)
   Genes: WP_071427238.1

46. Diacylglycerol kinase (n-C16:0) (DAGK160), EC 2.7.1.107
   1,2-Diacyl-sn-glycerol (dihexadecanoyl, n-C16:0) + ATP => ADP + H+ + 1,2-dihexadecanoyl-sn-glycerol 3-phosphate  (cytosol)
   Genes: WP_071427238.1

47. Diacylglycerol kinase (n-C16:1) (DAGK161)
   1,2-Diacyl-sn-glycerol (dihexadec-9-enoyl, n-C16:1) + ATP => ADP + H+ + 1,2-dihexadec-9-enoyl-sn-glycerol 3-phosphate  (cytosol)
   Genes: WP_071427238.1

48. Diacylglycerol kinase (n-C18:0) (DAGK180)
   1,2-Diacyl-sn-glycerol (dioctadecanoyl, n-C18:0) + ATP => ADP + H+ + 1,2-dioctadecanoyl-sn-glycerol 3-phosphate  (cytosol)
   Genes: WP_071427238.1

49. Diacylglycerol kinase (n-C18:1) (DAGK181)
   1,2-Diacyl-sn-glycerol (dioctadec-11-enoyl, n-C18:1) + ATP => ADP + H+ + 1,2-dioctadec-11-enoyl-sn-glycerol 3-phosphate  (cytosol)
   Genes: WP_071427238.1

50. Lysophospholipase L2 (2-acylglycerophosphotidate, n-C12:0) (LPLIPAL2A120), EC 3.1.1.5
   2-dodecanoyl-sn-glycerol 3-phosphate + H2O => Dodecanoate (n-C12:0) + Glycerol 3-phosphate + 2 H+  (cytosol)

51. Glycerol-3-phosphate acyltransferase (C12:0) (G3PAT120), EC 2.3.1.15
   Dodecanoyl-ACP (n-C12:0ACP) + Glycerol 3-phosphate => 1-dodecanoyl-sn-glycerol 3-phosphate + Acyl carrier protein  (cytosol)
   Genes: WP_071427175.1

52. Glycerol-3-phosphate acyltransferase (C14:0) (G3PAT140), EC 2.3.1.15
   Glycerol 3-phosphate + Myristoyl-ACP (n-C14:0ACP) => 1-tetradecanoyl-sn-glycerol 3-phosphate + Acyl carrier protein  (cytosol)
   Genes: WP_071427175.1

53. Glycerol-3-phosphate acyltransferase (C16:0) (G3PAT160), EC 2.3.1.15
   Glycerol 3-phosphate + Palmitoyl-ACP (n-C16:0ACP) => 1-hexadecanoyl-sn-glycerol 3-phosphate + Acyl carrier protein  (cytosol)
   Genes: WP_071427175.1 or WP_071427403.1

54. Glycerol-3-phosphate acyltransferase (C16:1) (G3PAT161), EC 2.3.1.15
   Glycerol 3-phosphate + Cis-hexadec-9-enoyl-[acyl-carrier protein] (n-C16:1) => 1-hexadec-9-enoyl-sn-glycerol 3-phosphate + Acyl carrier protein  (cytosol)
   Genes: WP_071427175.1 or WP_071427403.1

55. Glycerol-3-phosphate acyltransferase (C18:0) (G3PAT180), EC 2.3.1.15
   Glycerol 3-phosphate + Octadecanoyl-ACP (n-C18:0ACP) => 1-octadecanoyl-sn-glycerol 3-phosphate + Acyl carrier protein  (cytosol)
   Genes: WP_071427175.1 or WP_071427403.1

56. Glycerol-3-phosphate acyltransferase (C18:1) (G3PAT181), EC 2.3.1.15
   Glycerol 3-phosphate + Cis-octadec-11-enoyl-[acyl-carrier protein] (n-C18:1) => 1-octadec-11-enoyl-sn-glycerol 3-phosphate + Acyl carrier protein  (cytosol)
   Genes: WP_071427175.1 or WP_071427403.1

57. Glycerol-3-phosphate dehydrogenase (NAD) (G3PD1), EC 1.1.1.94
   Glycerol 3-phosphate + NAD+ <=> Dihydroxyacetone phosphate + H+ + NADH  (cytosol)
   Genes: WP_054331951.1 or WP_071427095.1

58. Lysophospholipase L2 (2-acylglycerophosphoethanolamine, n-C12:0) (LPLIPAL2E120)
   2-Acyl-sn-glycero-3-phosphoethanolamine (n-C12:0) + H2O => Dodecanoate (n-C12:0) + Sn-Glycero-3-phosphoethanolamine + H+  (cytosol)

59. Glycerophosphodiester phosphodiesterase (Glycerophosphoethanolamine) (GPDDA2), EC 3.1.4.46
   Sn-Glycero-3-phosphoethanolamine + H2O => Ethanolamine + Glycerol 3-phosphate + H+  (cytosol)
   Genes: WP_071428134.1

60. Lysophospholipase L2 (2-acylglycerophosphoethanolamine, n-C14:0) (LPLIPAL2E140)
   2-Acyl-sn-glycero-3-phosphoethanolamine (n-C14:0) + H2O => Sn-Glycero-3-phosphoethanolamine + H+ + Tetradecanoate (n-C14:0)  (cytosol)

61. Lysophospholipase L2 (2-acylglycerophosphoethanolamine, n-C16:0) (LPLIPAL2E160), EC 3.1.1.5
   2-Acyl-sn-glycero-3-phosphoethanolamine (n-C16:0) + H2O => Sn-Glycero-3-phosphoethanolamine + H+ + Hexadecanoate (n-C16:0)  (cytosol)
   Genes: WP_071428016.1

62. 2-acyl-glycerophospho-ethanolamine acyltransferase (n-C16:0) (2AGPEAT160), EC 2.3.1.40
   2-Acyl-sn-glycero-3-phosphoethanolamine (n-C16:0) + ATP + Hexadecanoate (n-C16:0) => AMP + Phosphatidylethanolamine (dihexadecanoyl, n-C16:0) + Diphosphate  (cytosol)

63. 2-acyl-glycerophospho-glycerol acyltransferase (n-C16:0) (2AGPGAT160)
   2-Acyl-sn-glycero-3-phosphoglycerol (n-C16:0) + ATP + Hexadecanoate (n-C16:0) => AMP + Phosphatidylglycerol (dihexadecanoyl, n-C16:0) + Diphosphate  (cytosol)

64. Lysophospholipase L2 (2-acylglycerophosphoglycerol, n-C14:0) (LPLIPAL2G140)
   2-Acyl-sn-glycero-3-phosphoglycerol (n-C14:0) + H2O => Glycerophosphoglycerol + H+ + Tetradecanoate (n-C14:0)  (cytosol)

65. Glycerophosphodiester phosphodiesterase (Glycerophosphoglycerol) (GPDDA4), EC 3.1.4.46
   Glycerophosphoglycerol + H2O => Glycerol + Glycerol 3-phosphate + H+  (cytosol)
   Genes: WP_071428134.1

66. Lysophospholipase L2 (2-acylglycerophosphoglycerol, n-C16:0) (LPLIPAL2G160)
   2-Acyl-sn-glycero-3-phosphoglycerol (n-C16:0) + H2O => Glycerophosphoglycerol + H+ + Hexadecanoate (n-C16:0)  (cytosol)

67. Lysophospholipase L2 (2-acylglycerophosphoglycerol, n-C16:1) (LPLIPAL2G161)
   2-Acyl-sn-glycero-3-phosphoglycerol (n-C16:1) + H2O => Glycerophosphoglycerol + H+ + Hexadecenoate (n-C16:1)  (cytosol)

68. Lysophospholipase L2 (2-acylglycerophosphoglycerol, n-C18:0) (LPLIPAL2G180)
   2-Acyl-sn-glycero-3-phosphoglycerol (n-C18:0) + H2O => Glycerophosphoglycerol + H+ + Octadecanoate (n-C18:0)  (cytosol)

69. 2-acyl-glycerophospho-ethanolamine acyltransferase (n-C18:0) (2AGPEAT180), EC 2.3.1.40
   2-Acyl-sn-glycero-3-phosphoethanolamine (n-C18:0) + ATP + Octadecanoate (n-C18:0) => AMP + Phosphatidylethanolamine (dioctadecanoyl, n-C18:0) + Diphosphate  (cytosol)

70. Lysophospholipase L2 (2-acylglycerophosphoglycerol, n-C18:1) (LPLIPAL2G181)
   2-Acyl-sn-glycero-3-phosphoglycerol (n-C18:1) + H2O => Glycerophosphoglycerol + H+ + Octadecenoate (n-C18:1)  (cytosol)

71. 2-acyl-glycerophospho-ethanolamine acyltransferase (n-C18:1) (2AGPEAT181)
   2-Acyl-sn-glycero-3-phosphoethanolamine (n-C18:1) + ATP + Octadecenoate (n-C18:1) => AMP + Phosphatidylethanolamine (dioctadec-11-enoyl, n-C18:1) + Diphosphate  (cytosol)

72. Phosphatidate phosphatase (periplasmic, n-C14:0) (PAPA140pp)
   H2O + 1,2-ditetradecanoyl-sn-glycerol 3-phosphate => 1,2-Diacyl-sn-glycerol (ditetradecanoyl, n-C14:0) + Phosphate  (periplasm)

73. Phosphatidate phosphatase (periplasmic, n-C16:0) (PAPA160pp), EC 3.1.3.4
   H2O + 1,2-dihexadecanoyl-sn-glycerol 3-phosphate => 1,2-Diacyl-sn-glycerol (dihexadecanoyl, n-C16:0) + Phosphate  (periplasm)

74. Phosphatidate phosphatase (periplasmic, n-C18:0) (PAPA180pp)
   H2O + 1,2-dioctadecanoyl-sn-glycerol 3-phosphate => 1,2-Diacyl-sn-glycerol (dioctadecanoyl, n-C18:0) + Phosphate  (periplasm)

75. Phosphatidate phosphatase (periplasmic, n-C18:1) (PAPA181pp)
   H2O + 1,2-dioctadec-11-enoyl-sn-glycerol 3-phosphate => 1,2-Diacyl-sn-glycerol (dioctadec-11-enoyl, n-C18:1) + Phosphate  (periplasm)

76. Phosphatidylglycerol phosphate phosphatase (periplasm, n-C14:0) (PGPP140pp)
   H2O + Phosphatidylglycerophosphate (ditetradecanoyl, n-C14:0) => Phosphatidylglycerol (ditetradecanoyl, n-C14:0) + Phosphate  (periplasm)

77. Phospholipase A1 (phosphatidylglycerol, n-C14:0) (periplasm) (PLIPA1G140pp)
   H2O + Phosphatidylglycerol (ditetradecanoyl, n-C14:0) => 2-Acyl-sn-glycero-3-phosphoglycerol (n-C14:0) + H+ + Tetradecanoate (n-C14:0)  (periplasm)

78. Phosphatidylglycerol phosphate phosphatase (periplasm, n-C16:0) (PGPP160pp), EC 3.1.3.27
   H2O + Phosphatidylglycerophosphate (dihexadecanoyl, n-C16:0) => Phosphatidylglycerol (dihexadecanoyl, n-C16:0) + Phosphate  (periplasm)

79. Phospholipase A1 (phosphatidylglycerol, n-C16:0) (periplasm) (PLIPA1G160pp)
   H2O + Phosphatidylglycerol (dihexadecanoyl, n-C16:0) => 2-Acyl-sn-glycero-3-phosphoglycerol (n-C16:0) + H+ + Hexadecanoate (n-C16:0)  (periplasm)

80. Phosphatidylglycerol phosphate phosphatase (periplasm, n-C16:1) (PGPP161pp), EC 3.1.3.27
   H2O + Phosphatidylglycerophosphate (dihexadec-9-enoyl, n-C16:1) => Phosphatidylglycerol (dihexadec-9-enoyl, n-C16:1) + Phosphate  (periplasm)

81. Cardiolipin synthase (periplasmic, n-C16:1) (CLPNS161pp)
   2 Phosphatidylglycerol (dihexadec-9-enoyl, n-C16:1) <=> Cardiolipin (tetrahexadec-9-enoyl, n-C16:1) + Glycerol  (periplasm)

82. Cardiolipin hydrolase (periplasm, n-C16:1) (CLPNH161pp)
   Cardiolipin (tetrahexadec-9-enoyl, n-C16:1) + H2O => H+ + 1,2-dihexadec-9-enoyl-sn-glycerol 3-phosphate + Phosphatidylglycerol (dihexadec-9-enoyl, n-C16:1)  (periplasm)

83. Phosphatidate phosphatase (periplasmic, n-C16:1) (PAPA161pp)
   H2O + 1,2-dihexadec-9-enoyl-sn-glycerol 3-phosphate => 1,2-Diacyl-sn-glycerol (dihexadec-9-enoyl, n-C16:1) + Phosphate  (periplasm)

84. Phospholipase A1 (phosphatidylglycerol, n-C16:1) (periplasm) (PLIPA1G161pp)
   H2O + Phosphatidylglycerol (dihexadec-9-enoyl, n-C16:1) => 2-Acyl-sn-glycero-3-phosphoglycerol (n-C16:1) + H+ + Hexadecenoate (n-C16:1)  (periplasm)

85. Cardiolipin synthase (periplasmic, n-C12:0) (CLPNS120pp)
   2 Phosphatidylglycerol (didodecanoyl, n-C12:0) <=> Cardiolipin (tetradodecanoyl, n-C12:0) + Glycerol  (periplasm)

86. Cardiolipin hydrolase (periplasm, n-C12:0) (CLPNH120pp)
   Cardiolipin (tetradodecanoyl, n-C12:0) + H2O => H+ + 1,2-didodecanoyl-sn-glycerol 3-phosphate + Phosphatidylglycerol (didodecanoyl, n-C12:0)  (periplasm)

87. Phosphatidate phosphatase (periplasmic, n-C12:0) (PAPA120pp)
   H2O + 1,2-didodecanoyl-sn-glycerol 3-phosphate => 1,2-Diacyl-sn-glycerol (didodecanoyl, n-C12:0) + Phosphate  (periplasm)

88. Phospholipase A1 (phosphatidate, n-C12:0) (periplasm) (PLIPA1A120pp), EC 3.1.1.32
   H2O + 1,2-didodecanoyl-sn-glycerol 3-phosphate => 2-dodecanoyl-sn-glycerol 3-phosphate + Dodecanoate (n-C12:0)  (periplasm)

89. Phosphatidylglycerol phosphate phosphatase (periplasm, n-C18:0) (PGPP180pp), EC 3.1.3.27
   H2O + Phosphatidylglycerophosphate (dioctadecanoyl, n-C18:0) => Phosphatidylglycerol (dioctadecanoyl, n-C18:0) + Phosphate  (periplasm)

90. Phospholipase A1 (phosphatidylglycerol, n-C18:0) (periplasm) (PLIPA1G180pp)
   H2O + Phosphatidylglycerol (dioctadecanoyl, n-C18:0) => 2-Acyl-sn-glycero-3-phosphoglycerol (n-C18:0) + H+ + Octadecanoate (n-C18:0)  (periplasm)

91. Phospholipase A1 (phosphatidylethanolamine, n-C12:0) (periplasm) (PLIPA1E120pp)
   H2O + Phosphatidylethanolamine (didodecanoyl, n-C12:0) => 2-Acyl-sn-glycero-3-phosphoethanolamine (n-C12:0) + Dodecanoate (n-C12:0) + H+  (periplasm)

92. Phospholipase A1 (phosphatidylethanolamine, n-C14:0) (periplasm) (PLIPA1E140pp)
   H2O + Phosphatidylethanolamine (ditetradecanoyl, n-C14:0) => 2-Acyl-sn-glycero-3-phosphoethanolamine (n-C14:0) + H+ + Tetradecanoate (n-C14:0)  (periplasm)

93. Phospholipase A1 (phosphatidylethanolamine, n-C14:1) (periplasm) (PLIPA1E141pp)
   H2O + Phosphatidylethanolamine (ditetradec-7-enoyl, n-C14:1) => 2-Acyl-sn-glycero-3-phosphoethanolamine (n-C14:1) + H+ + Tetradecenoate (n-C14:1)  (periplasm)

94. Phospholipase A1 (phosphatidylethanolamine, n-C16:0) (periplasm) (PLIPA1E160pp), EC 3.1.1.32
   H2O + Phosphatidylethanolamine (dihexadecanoyl, n-C16:0) => 2-Acyl-sn-glycero-3-phosphoethanolamine (n-C16:0) + H+ + Hexadecanoate (n-C16:0)  (periplasm)

95. Phospholipase A1 (phosphatidylethanolamine, n-C18:0) (periplasm) (PLIPA1E180pp), EC 3.1.1.32
   H2O + Phosphatidylethanolamine (dioctadecanoyl, n-C18:0) => 2-Acyl-sn-glycero-3-phosphoethanolamine (n-C18:0) + H+ + Octadecanoate (n-C18:0)  (periplasm)

96. Phospholipase A1 (phosphatidylethanolamine, n-C18:1) (periplasm) (PLIPA1E181pp)
   H2O + Phosphatidylethanolamine (dioctadec-11-enoyl, n-C18:1) => 2-Acyl-sn-glycero-3-phosphoethanolamine (n-C18:1) + H+ + Octadecenoate (n-C18:1)  (periplasm)

97. Phospholipase A1 (phosphatidylglycerol, n-C18:1) (periplasm) (PLIPA1G181pp)
   H2O + Phosphatidylglycerol (dioctadec-11-enoyl, n-C18:1) => 2-Acyl-sn-glycero-3-phosphoglycerol (n-C18:1) + H+ + Octadecenoate (n-C18:1)  (periplasm)

98. Sulfite reductase (SO3R)
   5 H+ + 3 NADH + Sulfite => 3 H2O + Hydrogen sulfide + 3 NAD+  (cytosol)

Genes: WP_071427175.1, WP_071427248.1, WP_071427403.1, WP_071427238.1, WP_054331821.1, WP_054331951.1, WP_071427095.1, WP_071428134.1, WP_071428016.1, WP_071427309.1, WP_074026331.1